Organism: Arabidopsis thaliana
Source: MapMan bin assignment (Mercator4 X4, Ensembl Plants 39)

Sterol C-24 methyltransferase (2):
SMT3 SMT1

Obtusifoliol 14-alpha demethylase (1):
CYP51G1

Sterol delta14 reductase (1):
- FK (Ergosterol biosynthesis ERG4/ERG24 family)

Sterol delta8-delta7 isomerase (1):
HYD1

Delta7-sterol C-5 desaturase (1):
- AT3G02590 (Fatty acid hydroxylase superfamily protein)

Sterol delta7 reductase (1):
DWF5

Sterol delta24 reductase (1):
DWF1

MapMan bin: Lipid metabolism > phytosterols > campesterol synthesis
Identifier: 5.5.1
Parent bin: Lipid metabolism > phytosterols
Child terms with annotated genes: Lipid metabolism > phytosterols > campesterol synthesis > sterol C-24 methyltransferase (2); Lipid metabolism > phytosterols > campesterol synthesis > obtusifoliol 14-alpha demethylase (1); Lipid metabolism > phytosterols > campesterol synthesis > sterol delta14 reductase (1); Lipid metabolism > phytosterols > campesterol synthesis > sterol delta8-delta7 isomerase (1); Lipid metabolism > phytosterols > campesterol synthesis > delta7-sterol C-5 desaturase (1); Lipid metabolism > phytosterols > campesterol synthesis > sterol delta7 reductase (1); Lipid metabolism > phytosterols > campesterol synthesis > sterol delta24 reductase (1)
